# Mismatch repair - Streptococcus oriscaviae
KEGG pathway sos03430
Organism: Streptococcus oriscaviae (Prokaryotes > Bacteria > Bacilli > Streptococcus)
The steps and any description are KEGG's general ones. This genome's genes are matched to them by orthology.
Class: Genetic Information Processing > Replication and repair

DNA mismatch repair (MMR) is a highly conserved biological pathway that plays a key role in maintaining genomic stability. MMR corrects DNA mismatches generated during DNA replication, thereby preventing mutations from becoming permanent in dividing cells. MMR also suppresses homologous recombination and was recently shown to play a role in DNA damage signaling. Defects in MMR are associated with genome-wide instability, predisposition to certain types of cancer including HNPCC, resistance to certain chemotherapeutic agents, and abnormalities in meiosis and sterility in mammalian systems. The Escherichia coli MMR pathway has been extensively studied and is well characterized. In E. coli, the mismatch-activated MutS-MutL-ATP complex licenses MutH to incise the nearest unmethylated GATC sequence. UvrD and an exonuclease generate a gap. This gap is filled by pol III and DNA ligase. The GATC sites are then methylated by Dam. Several human MMR proteins have been identified based on their homology to E. coli MMR proteins. These include human homologs of MutS and MutL. Although E. coli MutS and MutL proteins are homodimers, human MutS and MutL homologs are heterodimers. The role of hemimethylated dGATC sites as a signal for strand discrimination is not conserved from E. coli to human. Human MMR is presumed to be nick-directed in vivo, and is thought to discriminate daughter and template strands using a strand-specific nick.

Genes
- mutS (INT76_06975): DNA mismatch repair protein MutS [K03555]
- INT76_08695: endonuclease MutS2 [K07456]
- mutL (INT76_06965): DNA mismatch repair endonuclease MutL [K03572]
- pcrA (INT76_00870): DNA helicase PcrA [K03657; EC 5.6.2.4]
- INT76_03730: exodeoxyribonuclease VII large subunit [K03601; EC 3.1.11.6]
- INT76_03725: exodeoxyribonuclease VII small subunit [K03602; EC 3.1.11.6]
- recJ (INT76_00270): single-stranded-DNA-specific exonuclease RecJ [K07462; EC 3.1.-.-]
- INT76_06150: single-stranded DNA-binding protein [K03111]
- INT76_08410: single-stranded DNA-binding protein [K03111]
- INT76_00845: DNA polymerase III subunit alpha [K02337; EC 2.7.7.7]
- INT76_08280: PolC-type DNA polymerase III [K03763; EC 2.7.7.7]
- dnaN (INT76_07220): DNA polymerase III subunit beta [K02338; EC 2.7.7.7]
- dnaX (INT76_03490): DNA polymerase III subunit gamma/tau [K02343; EC 2.7.7.7]
- INT76_03180: DNA polymerase III subunit delta [K02340; EC 2.7.7.7]
- INT76_02960: DNA polymerase III subunit delta' [K02341; EC 2.7.7.7]
- ligA (INT76_02605): NAD-dependent DNA ligase LigA [K01972; EC 6.5.1.2]
